Organism: Mycetocola zhujimingii. Proteins placed by automatic annotation (unreviewed entries).

Sub-pathway: L-homocysteine from S-adenosyl-L-homocysteine
Step 1 of 1: adenosylhomocysteinase (EC 3.13.2.1). Genes: ahcY (DF223_07290, A0A2U1TEV2)
  S-adenosyl-L-homocysteine + H2O = L-homocysteine + adenosine [RHEA:21708]

Pathway: L-homocysteine biosynthesis (amino-acid biosynthesis) in Mycetocola zhujimingii.
